Organism: Cenarchaeum symbiosum A. Proteins placed by automatic annotation (unreviewed entries).

Other members. Genes: CENSYa_0109 (A0RTT7)

Pathway: tricarboxylic acid cycle (carbohydrate metabolism) in Cenarchaeum symbiosum A.
